Fatty acid synthesis in Mycoplasma synoviae ATCC 25204 WVU1853
Subsystem of EMBL GEMs Mycoplasma synoviae ATCC 25204 WVU1853, a genome-scale metabolic model of Mycoplasma synoviae ATCC 25204 WVU1853. It holds 4 reactions.
The model file names no subsystems; reactions are grouped by the subsystem or pathway that their identifiers have in BiGG, VMH, KEGG or MetaCyc, so a group may be only a fragment of its pathway.

- Dodecanoyl-ACP (n-C12:0ACP) + 3 H+ + Malonyl-[acyl-carrier protein] + 2 NADPH -> Acyl carrier protein + CO2 + H2O + Myristoyl-ACP (n-C14:0ACP) + 2 NADP+ in the cytosol. Fatty acid biosynthesis (n-C14:0), no gene assigned.
- 3 H+ + Malonyl-[acyl-carrier protein] + Myristoyl-ACP (n-C14:0ACP) + 2 NADPH -> Acyl carrier protein + CO2 + H2O + 2 NADP+ + Palmitoyl-ACP (n-C16:0ACP) in the cytosol. Fatty acid biosynthesis (n-C16:0), no gene assigned.
- 3 H+ + Malonyl-[acyl-carrier protein] + 2 NADPH + Palmitoyl-ACP (n-C16:0ACP) -> Acyl carrier protein + CO2 + H2O + 2 NADP+ + Octadecanoyl-ACP (n-C18:0ACP) in the cytosol. Fatty acid biosynthesis (n-C18:0), no gene assigned.
- 3 H+ + Malonyl-[acyl-carrier protein] + 2 NADPH + Octadecanoyl-ACP (n-C18:0ACP) -> Acyl carrier protein + CO2 + H2O + 2 NADP+ + Eicosanoyl-ACP (n-C20:0) in the cytosol. Fatty acid biosynthesis (n-C20:0), no gene assigned.